Protein lipoylation via endogenous pathway in Desulfotruncus arcticus DSM 17038

Class: Protein modification. Proteins placed by automatic annotation (unreviewed entries).

Sub-pathway: protein N(6)-(lipoyl)lysine from octanoyl-[acyl-carrier-protein]
Step 2 of 2: lipoyl synthase (EC 2.8.1.8); lipoyl(octanoyl) transferase (EC 2.3.1.181). Genes: lipA (SAMN05660649_02721, A0A1I2UVA1)
  [[Fe-S] cluster scaffold protein carrying a second [4Fe-4S](2+) cluster] + N(6)-octanoyl-L-lysyl-[protein] + 2 oxidized [2Fe-2S]-[ferredoxin] + 2 S-adenosyl-L-methionine + 4 H(+) = [[Fe-S] cluster scaffold protein] + N(6)-[(R)-dihydrolipoyl]-L-lysyl-[protein] + 4 Fe(3+) + 2 hydrogen sulfide + 2 5'-deoxyadenosine + 2 L-methionine + 2 reduced [2Fe-2S]-[ferredoxin] [RHEA:16585]
  octanoyl-[ACP] + L-lysyl-[protein] = N(6)-octanoyl-L-lysyl-[protein] + holo-[ACP] + H(+) [RHEA:17665]
